IgSF CAM signaling - Bubalus kerabau (carabao)
KEGG pathway bke04517
Organism: Bubalus kerabau (carabao) (Eukaryotes > Animals > Mammals > Artiodactyla)
Projected from a reference pathway through KEGG orthologs, so not all of it need apply to this organism.
Only part of this genome's gene assignments is listed here.

## Interactions and regulation (reference wiring, genes placed by orthology)
NRCAM binds NRCAM.
NRCAM activates PLXNA1 group (PLXNA1, PLXNA3, PLXNA2, PLXNA4), ANK3, EZR and KCNQ2/KCNQ3.
ANK3 binds SPTBN5 group (SPTBN5, SPTBN1, SPTBN4, SPTAN1, SPTBN2).
EZR binds ACTB/ACTG1.
F11R binds F11R.
F11R activates AFDN, RAPGEF6/RAPGEF2, the complex of PARD3 + PARD6B/PARD6A/PARD6G + PRKCI and TJP2.
RAPGEF6/RAPGEF2 activates RAP1B.
AFDN activates RAP1B.
NFASC binds NRCAM.
CNTN1 binds NRCAM.
GLDN binds NRCAM.
NTN1 binds DCC.
DCC activates PTK2, PAK1 and PLCG1/PLCG2.
PTK2 activates FYN/SRC.
FYN/SRC activates RHOA.
PLCG1/PLCG2 activates D-myo-Inositol 1,4,5-trisphosphate.
PAK1 activates 129650209 [CDC42] and RAC1.
NTN1 binds the complex of UNC5B group (UNC5B, UNC5A, UNC5D, UNC5C) + DCC.
The complex of UNC5B group + DCC activates PTPN11.
SRC activates the complex of UNC5B group + DCC by phosphorylation.
PTK2 activates the complex of UNC5B group + DCC by phosphorylation.
ITGA5/ITGB3 binds F11R.
ITGAL/ITGB2 binds F11R.
JAM2/JAM3 binds JAM2.
JAM2 activates the complex of PARD3 + PARD6B/PARD6A/PARD6G + PRKCI and TJP2.
ITGA4/ITGB1/129637122 [ITGB1] binds JAM2.
JAM2/JAM3 binds JAM3.
JAM3 activates the complex of PARD3 + PARD6B/PARD6A/PARD6G + PRKCI and TJP2.
CXADR binds JAM3.
ITGAM/ITGB2 binds JAM3.
L1CAM binds L1CAM.
L1CAM activates KDR, FGFR1, the complex of NRP1 + PLXNA1 group, ANK3 and EZR.
CNTN1 binds L1CAM.
GLDN binds NFASC.
NFASC activates ANK3, EZR and SCN8A.
SLIT1/SLIT2 binds ROBO1.
ROBO1 activates ABL1.
ROBO1 inhibits AKT2/AKT1/AKT3.
ABL1 inhibits CTNNB1 by phosphorylation.
AKT2/AKT1/AKT3 inhibits GSK3B by phosphorylation.
GSK3B inhibits CTNNB1 by phosphorylation.
ITGAX/ITGB2 binds JAM3.
ITGA5/ITGB3 binds JAM3.
IGSF5 binds IGSF5.
IGSF5 activates MAGI1.
JAML/JAM3 binds CXADR.
CXADR activates MPDZ, MAGI1 and RAPGEF6.
MAGI1 activates RAP1B.
RAPGEF6 activates RAP1B.
CXADR binds CXADR.
NRCAM binds NFASC.
The complex of CNTNAP1 + CNTN1 binds NFASC.
The complex of WASL + PAK6 group (PAK6, PAK1, PAK2, PAK3, PAK5) activates ACTB/ACTG1.
ESAM binds ESAM.
ESAM activates MAGI1.
CLMP binds CLMP.
JAML binds JAML.
CXADR binds JAML.
CNTN1 binds CNTN1.
CNTN1 activates EPB41L2/EPB41L3 and FYN.
EPB41L2/EPB41L3 binds SPTAN1/SPTBN2.
NFASC binds CNTN1.
L1CAM binds CNTN1.
NRCAM binds CNTN1.
PTPRZ1 binds CNTN1.
CNTNAP1 activates CNTN1.
SLIT2 binds ROBO1.
ROBO1 activates UNC5B group, 129650209 [CDC42], PXN and GIT1.
UNC5B group inhibits KDR.
GIT1 inhibits ARF6.
ARF6 activates RAC1.
PXN inhibits ARF6.
129650209 [CDC42] activates BAIAP2.
BAIAP2 indirectly activates ACTB/ACTG1.
ITGA4/ITGB1/129637122 [ITGB1] binds JAML.
PTPRF binds PTPRF.
PTPRF activates PPFIA3 group (PPFIA3, PPFIA1, PPFIA4, PPFIA2), the complex of CASKIN1/CASKIN2 + CASK and TRIO.
PPFIA3 group activates ERC1, RIMS1, GIT1 and GRIP2/GRIP1.
TRIO activates RHOA and RAC1.
LRRC4B binds PTPRF.
LRRC4C binds PTPRF.
CD2AP indirectly activates NPHS2.
NPHS2 activates TRPC6 and ACTB/ACTG1.
MAGI1/MAGI2 activates ACTB/ACTG1.
WASL indirectly activates ARPC5L group (ARPC5L, ARPC5, ARPC4, ARPC3, ARPC1A, ARPC1B, ACTR3, ACTR3B, ACTR2, ARPC2, 129649803 [ACTR3]).
ARPC5L group activates ACTB/ACTG1.
CTNNB1 binds CDH1.
MPZ binds MPZ.
MPZ activates 129627245 [PMP2] and PMP22.
FGA/FGB/FGG binds 129625677 [ICAM1].
129625677 [ICAM1] indirectly activates PRKCA/PRKCB/PRKCG via Calcium cation.
129625677 [ICAM1] indirectly activates RHOA/RAC1.
129625677 [ICAM1] activates MSN/RDX/EZR and ACTN1/ACTN4.
RHOA/RAC1 indirectly activates PTK2, BCAR1, PXN and MYLK2/MYLK3/MYLK4.
RHOA/RAC1 activates MSN/RDX/EZR and ACTN1/ACTN4.
ACTN1/ACTN4 binds ACTB/ACTG1.
MSN/RDX/EZR binds ACTB/ACTG1.
PRKCA/PRKCB/PRKCG indirectly activates MAPK12 group (MAPK12, MAPK11, MAPK14, MAPK13), MAPK8/MAPK9/MAPK10 and MAPK1/MAPK3.
ITGAM/ITGB2 binds 129625677 [ICAM1].
ITGAL/ITGB2 binds 129625677 [ICAM1].
NECTIN3/NECTIN1/NECTIN4 binds NECTIN1.
NECTIN1 activates AFDN.
AFDN activates SSX2IP, ACTN1/ACTN4, SORBS1, VCL and 129650209 [CDC42].
SSX2IP activates ACTB/ACTG1.
ACTN1/ACTN4 activates ACTB/ACTG1.
129650209 [CDC42] indirectly activates IQGAP1.
RAP1B indirectly activates IQGAP1.
SORBS1 activates ACTB/ACTG1.
VCL activates ACTB/ACTG1.
NECTIN3/NECTIN2 binds NECTIN2.
NECTIN2 activates AFDN.
TIGIT binds NECTIN2.
GD1b/D-Galactosyl-N-acetyl-D-galactosaminyl-(N-acetylneuraminyl)-D-galactosyl-D-glucosylceramide/N-Acetylneuraminyl-D-galactosyl-N-acetyl-D-galactosaminyl-(N-acetylneuraminyl)-D-galactosyl-D-glucosylceramide binds MAG.
MAG activates TUBB4B group (TUBB4B, TUBB1, TUBB4A, TUBB6, TUBB2A, TUBB, 129629680 [TUBA], 129653275 [TUBA], 129645379 [TUBB], 129652934 [TUBB]) and DYNLL1 group (DYNLL1, DYNLL2, 129630171 [DYNLL], 129646371 [DYNLL]).
SLAMF1 binds SLAMF1.
SLAMF1 activates SH2D1A, SH2D1B, PTPN11, INPP5D and CSK.
SH2D1A activates FYN/LCK.
FYN/LCK activates PRKCQ and INPP5D by phosphorylation.
INPP5D indirectly activates DOK2.
DOK2 indirectly activates RASA1.
SH2D1B activates FYN.
FYN activates PLCG1/PLCG2 by phosphorylation.
PLCG1/PLCG2 indirectly activates Calcium cation.
PLCG1/PLCG2 indirectly activates MAPK1/MAPK3.
CD244 binds CD48.
CD48 activates SH2D1A, SH2D1B, PTPN11, INPP5D and CSK.
NECTIN3 group (NECTIN3, NECTIN1, NECTIN2, NECTIN4) binds NECTIN3.
NECTIN3 activates AFDN.
TIGIT binds NECTIN3.
NECTIN1/NECTIN4 binds NECTIN4.
NECTIN4 activates AFDN.
CADM4/CADM3/NECTIN1 binds CADM3.
CADM3 activates CASK, MPP3/PALS2 and EPB41L2/EPB41L3.
MPP3/PALS2 indirectly activates ACTB/ACTG1.
CASK indirectly activates ACTB/ACTG1.
EPB41L2/EPB41L3 indirectly activates ACTB/ACTG1.
CD2 binds CD48.
LY9 binds LY9.
LY9 activates SH2D1A, SH2D1B, PTPN11, INPP5D and CSK.
CD48 binds CD244.
CD244 activates SH2D1A, SH2D1B, PTPN11, INPP5D and CSK.
SLAMF6 binds SLAMF6.
SLAMF6 activates SH2D1A, SH2D1B, PTPN11, INPP5D and CSK.
SLAMF7 binds SLAMF7.
SLAMF7 activates SH2D1A, SH2D1B, PTPN11, INPP5D and CSK.
GRB2 indirectly activates PIK3R2 group (PIK3R2, PIK3R1, PIK3R3, PIK3CA, PIK3CB, PIK3CD).
PIK3R2 group indirectly activates AKT2/AKT1/AKT3.
AKT2/AKT1/AKT3 inhibits FOXO1 by phosphorylation.
VAV2/VAV1/VAV3 indirectly activates PLCG1/PLCG2.
CD80 binds CD28.
CD28 activates PIK3R2 group and GRB2.
PIK3R2 group indirectly activates PDPK1.
PDPK1 indirectly activates AKT2/AKT1/AKT3.
CD86 binds CD28.
NECTIN3/NECTIN2 binds TIGIT.
TIGIT activates GRB2.
GRB2 activates INPP5D.
INPP5D indirectly inhibits MAP2K1/MAP2K2, PIK3R2 group and TRAF6.

## Genes
MYLK2 (129625826): myosin-light-chain kinase [K00907; EC 2.7.11.18]
MYLK3 (129632004): myosin-light-chain kinase [K00907; EC 2.7.11.18]
MYLK4 (129645370): myosin-light-chain kinase [K00907; EC 2.7.11.18]
PIK3CA (129643848): phosphatidylinositol-4,5-bisphosphate 3-kinase catalytic subunit alpha/beta/delta [K00922; EC 2.7.1.153]
PIK3CB (129644127): phosphatidylinositol-4,5-bisphosphate 3-kinase catalytic subunit alpha/beta/delta [K00922; EC 2.7.1.153]
PIK3CD (129653077): phosphatidylinositol-4,5-bisphosphate 3-kinase catalytic subunit alpha/beta/delta [K00922; EC 2.7.1.153]
PLCG1 (129625944): phosphatidylinositol phospholipase C, gamma-1 [K01116; EC 3.1.4.11]
CTNNB1 (129635398): catenin beta 1 [K02105]
PIK3R2 (129623668): phosphoinositide-3-kinase regulatory subunit alpha/beta/delta [K02649]
PIK3R1 (129633234): phosphoinositide-3-kinase regulatory subunit alpha/beta/delta [K02649]
PIK3R3 (129655509): phosphoinositide-3-kinase regulatory subunit alpha/beta/delta [K02649]
PRKCA (129648527): classical protein kinase C alpha type [K02677; EC 2.7.11.13]
GSK3B (129643572): glycogen synthase kinase 3 beta [K03083; EC 2.7.11.26]
INPP5D (129655732): phosphatidylinositol-3,4,5-trisphosphate 5-phosphatase 1 [K03084; EC 3.1.3.86]
TRAF6 (129629321): TNF receptor-associated factor 6 [K03175; EC 2.3.2.27]
FGA (129630363): fibrinogen alpha chain [K03903]
FGB (129630359): fibrinogen beta chain [K03904]
FGG (129630362): fibrinogen gamma chain [K03905]
PARD3 (129625389): partitioning defective protein 3 [K04237]
RASA1 (129638857): Ras GTPase-activating protein 1 [K04352]
FGFR1 (129643001): fibroblast growth factor receptor 1 [K04362; EC 2.7.10.1]
GRB2 (129648635): growth factor receptor-bound protein 2 [K04364]
MAP2K1 (129620923): mitogen-activated protein kinase kinase 1 [K04368; EC 2.7.12.2]
MAP2K2 (129627606): mitogen-activated protein kinase kinase 2 [K04369; EC 2.7.12.2]
MAPK1 (129629641): mitogen-activated protein kinase 1/3 [K04371; EC 2.7.11.24]
MAPK3 (129637806): mitogen-activated protein kinase 1/3 [K04371; EC 2.7.11.24]
RAC1 (129638016): Ras-related C3 botulinum toxin substrate 1 [K04392]
129650209: cell division control protein 42 [K04393]
PAK1 (129652614): serine/threonine-protein kinase PAK 1 [K04409; EC 2.7.11.1]
PAK2 (129643679): p21-activated kinase 2 [K04410; EC 2.7.11.1]
MAPK8 (129621619): mitogen-activated protein kinase 8/9/10 (c-Jun N-terminal kinase) [K04440; EC 2.7.11.24]
MAPK9 (129622338): mitogen-activated protein kinase 8/9/10 (c-Jun N-terminal kinase) [K04440; EC 2.7.11.24]
MAPK10 (129658072): mitogen-activated protein kinase 8/9/10 (c-Jun N-terminal kinase) [K04440; EC 2.7.11.24]
MAPK12 (129636274): p38 MAP kinase [K04441; EC 2.7.11.24]
MAPK11 (129636337): p38 MAP kinase [K04441; EC 2.7.11.24]
MAPK14 (129645985): p38 MAP kinase [K04441; EC 2.7.11.24]
MAPK13 (129645986): p38 MAP kinase [K04441; EC 2.7.11.24]
AKT2 (129630832): RAC serine/threonine-protein kinase [K04456; EC 2.7.11.1]
AKT1 (129633877): RAC serine/threonine-protein kinase [K04456; EC 2.7.11.1]
AKT3 (129652971): RAC serine/threonine-protein kinase [K04456; EC 2.7.11.1]
RHOA (129635364): Ras homolog gene family, member A [K04513]
APP (129643360): amyloid beta A4 protein [K04520]
IL1RAP (129643719): interleukin 1 receptor accessory protein [K04723]
SCN8A (129654227): voltage-gated sodium channel type VIII alpha [K04840]
KCNA1 (129641344): potassium voltage-gated channel Shaker-related subfamily A member 1 [K04874]
KCNA2 (129656105): potassium voltage-gated channel Shaker-related subfamily A member 2 [K04875]
KCNA4 (129629259): potassium voltage-gated channel Shaker-related subfamily A member 4 [K04877]
KCNA6 (129641343): potassium voltage-gated channel Shaker-related subfamily A member 6 [K04879]
KCNQ2 (129625731): potassium voltage-gated channel KQT-like subfamily member 2 [K04927]
KCNQ3 (129626576): potassium voltage-gated channel KQT-like subfamily member 3 [K04928]
TRPC6 (129628123): transient receptor potential cation channel subfamily C member 6 [K04969]
KDR (129657874): kinase insert domain protein receptor [K05098; EC 2.7.10.1]
NTRK3 (129634543): neurotrophic tyrosine kinase, receptor type 3 [K05101; EC 2.7.10.1]
CD80 (129644848): CD80 antigen [K05412]
CD86 (129643601): CD86 antigen [K05413]
BAIAP2 (129648738): BAI1-associated protein 2 [K05627]
MAGI2 (129659071): atrophin-1 interacting protein 1 [K05629]
MAGI1 (129634832): atrophin-1 interacting protein 3 (BAI1-associated protein 1) [K05631]
CDH1 (129632542): cadherin 1, type 1, E-cadherin [K05689]
ACTB (129638116): actin beta/gamma 1 [K05692]
ACTG1 (129648746): actin beta/gamma 1 [K05692]
PTPRF (129655568): receptor-type tyrosine-protein phosphatase F [K05695; EC 3.1.3.48]
ACTN1 (129621715): actinin alpha 1/4 [K05699]
ACTN4 (129632115): actinin alpha 1/4 [K05699]
VCL (129620501): vinculin [K05700]
AFDN (129620253): afadin [K05702]
FYN (129619798): tyrosine-protein kinase Fyn [K05703; EC 2.7.10.2]
SRC (129625921): tyrosine-protein kinase Src [K05704; EC 2.7.10.2]
ITGAL (129637387): integrin alpha L [K05718]
ITGB1 (129625395): integrin beta 1 [K05719]
129637122: integrin beta 1 [K05719]
PTK2 (129626528): focal adhesion kinase 1 [K05725; EC 2.7.10.2]
BCAR1 (129631019): breast cancer anti-estrogen resistance 1 [K05726]
CSK (129634053): C-terminal Src kinase [K05728; EC 2.7.10.4]
VAV2 (129623736): guanine nucleotide exchange factor VAV [K05730]
VAV1 (129626742): guanine nucleotide exchange factor VAV [K05730]
VAV3 (129655034): guanine nucleotide exchange factor VAV [K05730]
PAK3 (129640422): p21-activated kinase 3 [K05733; EC 2.7.11.1]
PAK6 (129621211): p21-activated kinase 6 [K05735; EC 2.7.11.1]
PAK5 (129625269): p21-activated kinase 5 [K05736; EC 2.7.11.1]
GIT1 (129649544): G protein-coupled receptor kinase interactor 1 [K05737]
ARPC5L (129623543): actin related protein 2/3 complex, subunit 5 [K05754]
ARPC5 (129653339): actin related protein 2/3 complex, subunit 5 [K05754]
ARPC4 (129635242): actin related protein 2/3 complex, subunit 4 [K05755]
ARPC3 (129630024): actin related protein 2/3 complex, subunit 3 [K05756]
ARPC1A (129637366): actin related protein 2/3 complex, subunit 1A/1B [K05757]
ARPC1B (129637742): actin related protein 2/3 complex, subunit 1A/1B [K05757]
ARPC2 (129646752): actin related protein 2/3 complex, subunit 2 [K05758]
PXN (129630402): paxillin [K05760]
RDX (129628400): radixin [K05762]
MSN (129640301): moesin [K05763]
LYN (129626690): tyrosine-protein kinase Lyn [K05854; EC 2.7.10.2]
LCK (129647895): lymphocyte cell-specific protein tyrosine kinase [K05856; EC 2.7.10.2]
PLCG2 (129630901): phosphatidylinositol phospholipase C, gamma-2 [K05859; EC 3.1.4.11]
PRKCI (129643902): atypical protein kinase C iota type [K06069; EC 2.7.11.13]
NECTIN1 (129628826): poliovirus receptor-related protein 1 [K06081]
SSX2IP (129655210): synovial sarcoma, X breakpoint 2 interacting protein [K06085]
SORBS1 (129636804): sorbin and SH3 domain containing protein 1 [K06086]
F11R (129656633): junctional adhesion molecule 1 [K06089]
PARD6B (129626096): partitioning defective protein 6 [K06093]
PARD6A (129631071): partitioning defective protein 6 [K06093]
PARD6G (129635955): partitioning defective protein 6 [K06093]
MPDZ (129650004): multiple PDZ domain protein [K06095]
TJP2 (129650084): tight junction protein 2 [K06098]
CASK (129638497): calcium/calmodulin-dependent serine protein kinase [K06103; EC 2.7.11.1]
SPTAN1 (129623611): spectrin alpha, non-erythrocytic (fodrin) [K06114]
SPTBN5 (129622091): spectrin beta, non-erythrocytic 1/4/5 [K06115]
SPTBN1 (129623076): spectrin beta, non-erythrocytic 1/4/5 [K06115]
SPTBN4 (129631356): spectrin beta, non-erythrocytic 1/4/5 [K06115]
PDPK1 (129638028): 3-phosphoinositide dependent protein kinase-1 [K06276; EC 2.7.11.1]
CD2 (129656082): T-cell surface glycoprotein CD2 [K06449]
ITGAM (129637773): integrin alpha M [K06461]
ITGAX (129637774): integrin alpha X [K06462]
ITGB2 (129644276): integrin beta 2 [K06464]
CD28 (129647312): CD28 antigen [K06470]
CD48 (129655932): CD48 antigen [K06479]
ITGA4 (129646190): integrin alpha 4 [K06483]
ITGA5 (129655052): integrin alpha 5 [K06484]
129625677: intercellular adhesion molecule 1 [K06490]
NCAM1 (129628608): neural cell adhesion molecule [K06491]
NCAM2 (129643367): neural cell adhesion molecule [K06491]
ITGB3 (129648866): integrin beta 3 [K06493]
NECTIN2 (129631484): poliovirus receptor-related protein 2 [K06531]
SLAMF1 (129654555): signaling lymphocytic activation molecule family member 1 [K06536]
L1CAM (129638699): L1 cell adhesion molecule [K06550]
129642052: C-type lectin domain family 4 member L/M [K06563]
LY9 (129655930): lymphocyte antigen 9 [K06570]
CD244 (129655929): natural killer cell receptor 2B4 [K06582]
NECTIN3 (129643506): poliovirus receptor-related protein 3 [K06592]
NECTIN4 (129655923): poliovirus receptor-related 4 [K06593]
ABL1 (129623658): abelson tyrosine-protein kinase 1 [K06619; EC 2.7.10.2]
NRP1 (129625393): neuropilin 1 [K06724]
SLAMF7 (129655931): SLAM family member 7 [K06733]
JAM2 (129643362): junctional adhesion molecule 2 [K06735]
ROBO1 (129643393): roundabout, axon guidance receptor 1 [K06753]
NRCAM (129659150): neuronal cell adhesion molecule [K06756]
NFASC (129652771): neurofascin [K06757]
CNTN1 (129641663): contactin 1 [K06759]
DCC (129635999): deleted in colorectal carcinoma [K06765]
MPZ (129656617): myelin protein zero [K06770]
MAG (129631128): myelin associated glycoprotein [K06771]
CADM3 (129654577): cell adhesion molecule 3 [K06780]
CADM4 (129631784): cell adhesion molecule 4 [K06783]
JAM3 (129652503): junctional adhesion molecule 3 [K06785]
IGSF5 (129645024): junctional adhesion molecule 4 [K06786]
ESAM (129652547): endothelial cell adhesion molecule [K06787]
CXADR (129643375): coxsackievirus and adenovirus receptor [K06788]
CLMP (129628870): adipocyte-specific adhesion molecule [K06789]
PLXNA1 (129635149): plexin A [K06820]
PLXNA3 (129638527): plexin A [K06820]
PLXNA2 (129653429): plexin A [K06820]
PLXNA4 (129659510): plexin A [K06820]
SLIT1 (129636799): slit 1 [K06838]
SLIT2 (129657693): slit 2 [K06839]
NTN1 (129649289): netrin 1 [K06843]
FOXO1 (129624406): forkhead box protein O1 [K07201]
PTPN11 (129630170): tyrosine-protein phosphatase non-receptor type 11 [K07293; EC 3.1.3.48]
129629680: tubulin alpha-3 chain [K07374]
129653275: tubulin alpha-1C chain isoform X1 [K07374]
TUBB4B (129623778): tubulin beta [K07375]
TUBB1 (129625019): tubulin beta [K07375]
TUBB4A (129626784): tubulin beta [K07375]
TUBB6 (129635929): tubulin beta [K07375]
TUBB2A (129645377): tubulin beta [K07375]
129645379: tubulin beta [K07375]
TUBB (129645702): tubulin beta [K07375]
129652934: tubulin beta [K07375]
NLGN3 (129638660): neuroligin [K07378]
NLGN4X (129639425): neuroligin [K07378]
NLGN1 (129643872): neuroligin [K07378]
NLGN2 (129651327): neuroligin [K07378]
CNTNAP1 (129651203): contactin associated protein 1 [K07379]
UNC5B (129619778): netrin receptor unc-5 [K07521]
UNC5A (129642132): netrin receptor unc-5 [K07521]
UNC5D (129643031): netrin receptor unc-5 [K07521]
UNC5C (129657479): netrin receptor unc-5 [K07521]
LRRC4C (129628383): netrin-G1 ligand [K07523]
RAP1B (129651251): Ras-related protein Rap-1B [K07836]
ARF6 (129621306): ADP-ribosylation factor 6 [K07941]
SH2D1B (129655917): SH2 domain-containing protein 1B [K07989]
SH2D1A (129638659): SH2 domain-containing protein 1A [K07990]
EZR (129620214): ezrin [K08007]
RAPGEF2 (129630355): Rap guanine nucleotide exchange factor 2 [K08018]
RAPGEF6 (129628667): Rap guanine nucleotide exchange factor 6 [K08020]
PTPRZ1 (129658359): receptor-type tyrosine-protein phosphatase zeta [K08114; EC 3.1.3.48]
TRIO (129633250): triple functional domain protein [K08810; EC 2.7.11.1]
ANK3 (129658916): ankyrin-3 [K09259]
MYH14 (129631705): myosin heavy chain 9/10/11/14 [K10352]
MYH11 (129638162): myosin heavy chain 9/10/11/14 [K10352]
MYH9 (129647093): myosin heavy chain 9/10/11/14 [K10352]
MYH10 (129649294): myosin heavy chain 9/10/11/14 [K10352]
129630171: dynein light chain LC8-type [K10418]
DYNLL1 (129630195): dynein light chain LC8-type [K10418]
129646371: dynein light chain LC8-type [K10418]
DYNLL2 (129649746): dynein light chain LC8-type [K10418]
MYL6B (129649835): myosin light chain 6 [K12751]
MYL6 (129649840): myosin light chain 6 [K12751]
MYL9 (129625901): myosin regulatory light chain 9 [K12755]
CD2AP (129645821): CD2-associated protein [K13738]
RIMS1 (129619598): regulating synaptic membrane exocytosis protein 1 [K15291]
ERC1 (129643377): ELKS/RAB6-interacting/CAST family member 1 [K16072]
TIGIT (129644841): T-cell immunoreceptor with Ig and ITIM domains [K16350]
LRRC4B (129631723): netrin-G3 ligand [K16360]
CRTAM (129628862): cytotoxic and regulatory T-cell molecule [K16361]
GLDN (129620595): gliomedin [K16364]
IQGAP1 (129634306): Ras GTPase-activating-like protein IQGAP1 [K16848]
SLAMF6 (129655933): SLAM family member 6 [K16852]
ACTR2 (129623255): actin-related protein 2 [K17260]
PRKCQ (129625335): novel protein kinase C theta type [K18052; EC 2.7.11.13]
NPHS2 (129654048): podocin [K18268]
ACTR3 (129646522): actin-related protein 3 [K18584]
129649803: actin-related protein 3 [K18584]
ACTR3B (129659690): actin-related protein 3 [K18584]
PMP22 (129649242): peripheral myelin protein 22 [K19289]
PRKCB (129637479): classical protein kinase C beta type [K19662; EC 2.7.11.13]
PRKCG (129630740): classical protein kinase C gamma type [K19663; EC 2.7.11.13]
MTSS1 (129626619): metastasis suppressor protein 1 [K20128]
MTSS2 (129630941): metastasis suppressor protein 1 [K20128]
DOK2 (129651631): docking protein 2 [K20234]
GRIP2 (129634885): glutamate receptor-interacting protein [K20251]
GRIP1 (129651136): glutamate receptor-interacting protein [K20251]
CASKIN1 (129637573): CASK-interacting protein [K21952]
CASKIN2 (129648637): CASK-interacting protein [K21952]
WASL (129659453): neural Wiskott-Aldrich syndrome protein [K23612]
SPTBN2 (129654125): spectrin beta, non-erythrocytic 2 [K23932]
EPB41L2 (129620012): band 4.1-like protein 1/2/3 [K23961]
EPB41L3 (129636174): band 4.1-like protein 1/2/3 [K23961]
MPP3 (129648928): MAGUK p55 subfamily member 3 [K24049]
129627245: myelin P2 protein [K24977]
SLITRK1 (129624609): SLIT and NTRK-like protein 1 [K25832]
SLITRK2 (129638719): SLIT and NTRK-like protein 2 [K25833]
SLITRK3 (129644936): SLIT and NTRK-like protein 3 [K25834]
SLITRK6 (129624613): SLIT and NTRK-like protein 6 [K25837]
PPFIA3 (129631436): liprin-alpha [K26226]
PPFIA1 (129652225): liprin-alpha [K26226]
PPFIA4 (129652743): liprin-alpha [K26226]
PPFIA2 (129656044): liprin-alpha [K26226]
JAML (129628762): junctional adhesion molecule-like [K28137]
PALS2 (129659347): MAGUK p55 subfamily member 6 [K28619]
